Pathway: Exopolysaccharide biosynthesis - Pseudomonas piscis
KEGG pathway ppii00543
Organism: Pseudomonas piscis (Prokaryotes > Bacteria > other Gammaproteobacteria > Pseudomonas)
Derived from the reference map by orthology, which does not show that the pathway is active here.
Class: Metabolism > Glycan biosynthesis and metabolism

Genes
* alg8 (QL104_05170): mannuronan synthase [K19290; EC 2.4.1.33]
* QL104_05165: alginate biosynthesis protein Alg44 [K19291; EC 2.4.1.33]
* QL104_05135: MBOAT family protein [K19294]
* QL104_05130: alginate O-acetyltransferase [K19295]
* QL104_05125: alginate O-acetyltransferase AlgF [K19296]
* QL104_05145: alginate O-acetyltransferase [K19293]
* QL104_21785: undecaprenyl-phosphate glucose phosphotransferase [K20997]
* QL104_21805: glycosyltransferase [K20999]
* QL104_21815: glycosyltransferase family 4 protein [K21001]
* QL104_21820: glycosyltransferase family 1 protein [K21002]
* pgaC (QL104_00810): poly-beta-1,6-N-acetyl-D-glucosamine synthase [K11936; EC 2.4.1.-]
* pgaD (QL104_00815): poly-beta-1,6-N-acetyl-D-glucosamine biosynthesis protein PgaD [K11937]
* cysE (QL104_25415): serine O-acetyltransferase [K00640; EC 2.3.1.30]
* epsC (QL104_26405): serine O-acetyltransferase EpsC [K00640; EC 2.3.1.30]
* epsC (QL104_01315): serine O-acetyltransferase EpsC [K00640; EC 2.3.1.30]
